Organism: Oryza sativa Japonica Group
Source: MapMan bin assignment (MapMan store resource 541)

Genes assigned to this bin (1):
- LOC4327615 (probable serine/threonine-protein kinase PBL1)

MapMan bin: Protein modification > phosphorylation > TKL protein kinase superfamily > receptor-like protein kinase (RLCK-II)
Identifier: 18.4.1.33
Parent bin: Protein modification > phosphorylation > TKL protein kinase superfamily
